DNA damage response > DNA-protein crosslink (DPC) repair > tyrosyl-DNA phosphodiesterase (TDP1)
Allium sativum, MapMan bin assignment (PLAZA 5.0)

Identifier: 14.10.1
Parent bin: DNA damage response > DNA-protein crosslink (DPC) repair

Genes assigned to this bin (1):
- Asa6G03239
